Tetrahydrofolate biosynthesis II

Organism: Medicago truncatula
Source: Plant Reactome R-MTR-1119523; GO: tetrahydrofolate biosynthetic process (GO:0046654)

Inferred computationally, by protein orthology, from the curated rice pathway; names of forms and residue numbers follow that pathway's proteins.

Parent pathway: Cofactor biosyntheses

Steps, following the curated links (steps without a link are placed after those that make their inputs):

Step 1. dihydroneopterin aldolase
dihydroneopterin -> glycolaldehyde + 6-hydroxymethyl-dihydropterin
Takes place in: cytosol
Enzyme or catalyst: Homologues of dihydroneopterin aldolase (LOC_OS08G44210.1), dihydroneopterin aldolase activity (EC 4.1.2.25)
Where:
  dihydroneopterin = 7,8-dihydroneopterin
  Homologues of dihydroneopterin aldolase (LOC_OS08G44210.1) = any of LOC25499506, LOC25499508, LOC11418039
Followed by: step 2

Step 2. 2-amino-4-hydroxy-6-hydroxymethyldihydropteridine pyrophosphokinase
6-hydroxymethyl-dihydropterin + ATP -> 2-amino-4-hydroxy-6-hydroxymethyl-7,8-dihydropteridine diphosphate + AMP
Takes place in: cytosol
Enzyme or catalyst: LOC11427230, 2-amino-4-hydroxy-6-hydroxymethyldihydropteridine diphosphokinase activity (EC 2.7.6.3)
Where:
  2-amino-4-hydroxy-6-hydroxymethyl-7,8-dihydropteridine diphosphate = (2-amino-4-hydroxy-7,8-dihydropteridin-6-yl)methyl trihydrogen diphosphate
Followed by: step 3

Step 3. Dihydropteroate synthase
ABENZ + 2-amino-4-hydroxy-6-hydroxymethyl-7,8-dihydropteridine diphosphate -> 7,8-dihydropteroate + PPi
Takes place in: cytosol
Enzyme or catalyst: dihydropteroate synthase, dihydropteroate synthase activity (EC 2.5.1.15)
Where:
  ABENZ = 4-aminobenzoic acid
  7,8-dihydropteroate = 7,8-dihydropteroic acid
  dihydropteroate synthase = any of LOC11427230, gene6476

Step 4. dihydrofolate reductase
DHF + NADPH + H+ -> NADP+ + THF
Takes place in: cytosol
Enzyme or catalyst: Homologues of bifunctional dihydrofolate reductase-thymidylate synthase (LOC_OS12G26060.1), dihydrofolate reductase activity (EC 1.5.1.3)
Where:
  DHF = dihydrofolate(2-)
  THF = (6S)-5,6,7,8-tetrahydrofolate(2-)
  Homologues of bifunctional dihydrofolate reductase-thymidylate synthase (LOC_OS12G26060.1) = any of LOC11415341, LOC11440565, LOC25495385
Followed by: step 6, step 5
Leads on, in another pathway, to: Glycine hydroxymethyltransferase (in Glycine biosynthesis I); Glycine hydroxymethyltransferase II (in Folate polyglutamylation I)

Step 5. tetrahydrofolate synthase
ATP + L-Glu + THF -> ADP + Pi + THF-L-glutamate
Takes place in: cytosol
Enzyme or catalyst: tetrahydrofolate synthase, tetrahydrofolylpolyglutamate synthase activity (EC 6.3.2.17)
Where:
  L-Glu = L-glutamate(1-)
  THF-L-glutamate = 5,6,7,8-tetrahydrofolyl-L-glutamic acid
  tetrahydrofolate synthase = any of Homologues of folylpolyglutamate synthetase (LOC_OS10G35940.1), LOC25502053
  Homologues of folylpolyglutamate synthetase (LOC_OS10G35940.1) = any of LOC11408143, LOC11429316, gene16642

Step 6. folylpolyglutamate synthetase
ATP + a tetrahydrofolate polyglutamate + L-Glu -> ADP + Pi + a tetrahydrofolate polyglutamate
Takes place in: cytosol
Enzyme or catalyst: tetrahydrofolate synthase, tetrahydrofolylpolyglutamate synthase activity (EC 6.3.2.17)
Follows, from another pathway: Glycine hydroxymethyltransferase (in Glycine biosynthesis I)

Step 7. an N10-formyl-tetrahydrofolate+ADP+phosphate->a tetrahydrofolate polyglutamate+ATP+formate
an N10-formyl-tetrahydrofolate + ADP + Pi -> a tetrahydrofolate polyglutamate + ATP + HCOOH
Takes place in: cytosol
Enzyme or catalyst: LOC11428805
Where:
  HCOOH = formate

Members (13): LOC11408143, LOC11415341, LOC11418039, LOC11427230, LOC11428805, LOC11429316, LOC11440565, LOC25495385, LOC25499506, LOC25499508, LOC25502053, gene16642, gene6476